Pathway: Tryptophan metabolism - Niveibacterium terrae
KEGG pathway ntb00380
Organism: Niveibacterium terrae (Prokaryotes > Bacteria > Betaproteobacteria > Niveibacterium)
The steps and any description are KEGG's general ones. This genome's genes are matched to them by orthology.
Only part of this genome's gene assignments is listed here.
Class: Metabolism > Amino acid metabolism

[Reactions]
L-Formylkynurenine => L-Kynurenine. L-Formylkynurenine + H2O <=> Formate + L-Kynurenine (R01959, EC 3.5.1.9). Catalysed by arylformamidase: kynB (ACHFB9_09470).
3-Hydroxyanthranilate => Cinnavalininate. 2 3-Hydroxyanthranilate + 4 Oxygen <=> Cinnavalininate + 2 Superoxide + 2 Hydrogen peroxide + 2 H+ (R02670, EC 1.11.1.21). Catalysed by catalase-peroxidase: katG (ACHFB9_09775).
Formylanthranilate => Anthranilate. Formylanthranilate + H2O <=> Formate + Anthranilate (R00988, EC 3.5.1.9). Catalysed by arylformamidase: kynB.
2-Oxoadipate => Glutaryl-CoA. 2-Oxoadipate + CoA + NAD+ <=> Glutaryl-CoA + CO2 + NADH + H+ (R01933, EC 1.2.1.-). Catalysed by dihydrolipoyl dehydrogenase: lpdA (ACHFB9_04180), lpdA (ACHFB9_09300); 2-oxoglutarate dehydrogenase E2 component (dihydrolipoamide succinyltransferase): odhB (ACHFB9_09290).
5-Hydroxy-N-formylkynurenine => 5-Hydroxykynurenine. 5-Hydroxy-N-formylkynurenine + H2O <=> 5-Hydroxykynurenine + Formate (R04911, EC 3.5.1.9). Catalysed by arylformamidase: kynB.
